Carbohydrates and related molecules in Pseudovibrio ascidiaceicola DSM 16392
Subsystem of EMBL GEMs Pseudovibrio ascidiaceicola DSM 16392, a genome-scale metabolic model of Pseudovibrio ascidiaceicola DSM 16392. It holds 9 reactions and 5 genes.
The model file names no subsystems; reactions are grouped by the subsystem or pathway that their identifiers have in BiGG, VMH, KEGG or MetaCyc, so a group may be only a fragment of its pathway.

- H2O + NAD+ + Propanal => 2 H+ + NADH + Propionate (n-C3:0) in the cytosol. Aldehyde dehydrogenase  propanal  NAD, encoded by WP_093522511.1.
- H2O + NAD+ + Aminoacetaldehyde => Glycine + H+ + NADH in the cytosol. Aldehyde dehydrogenase  aminoacetaldehyde  NAD, encoded by WP_093522511.1.
- H2O + NAD+ + Hexanal => 2 H+ + Hexanoate (n-C6:0) + NADH in the cytosol. Aldehyde dehydrogenase  hexanal  NAD (EC 1.2.1.3, 1.2.1.36, 1.2.1.48), encoded by WP_093522511.1.
- H2O + Formamide => Formate + Ammonium in the cytosol. FORAMD (EC 3.5.1.49), encoded by WP_093523599.1.
- D Galactarate => H2O + 5 Dehydro 4 deoxy D glucarate in the cytosol. Galactarate dehydratase (EC 4.2.1.42), encoded by WP_093523521.1.
- 5 Dehydro 4 deoxy D glucarate => Pyruvate + 2 Hydroxy 3 oxopropanoate in the cytosol. 5 dehydro 4 deoxyglucarate aldolase (EC 4.1.2.20), no gene assigned.
- (R)-Glycerate + NAD+ <=> H+ + NADH + 2 Hydroxy 3 oxopropanoate in the cytosol. 2 hydroxy 3 oxopropionate reductase  NAD (EC 1.1.1, 1.1.1.60), encoded by WP_093520699.1.
- ATP + 2-Inosose => ADP + Dihydroxyacetone phosphate + 2 H+ + Malonate semialdehyde in the cytosol. Inositol catabolic reactions  lumped, no gene assigned.
- 2 H2O + Dextrin => 2 D-Glucose in the cytosol. Maltodextrin glucosidase  dextrin, encoded by WP_093518426.1.

Genes: WP_093522511.1, WP_093523599.1, WP_093523521.1, WP_093520699.1, WP_093518426.1